Organism: Calamus simplicifolius
Source: MapMan bin assignment (PLAZA 5.0)

Genes assigned to this bin (3):
- CALSI_Maker00047282
- CALSI_Maker00003876
- CALSI_Maker00041867

MapMan bin: RNA processing > pre-mRNA splicing > spliceosome-associated non-snRNP factor activities > splicing factor (RS31/40/41)
Identifier: 16.2.6.3
Parent bin: RNA processing > pre-mRNA splicing > spliceosome-associated non-snRNP factor activities
